GDP-alpha-D-mannose biosynthesis in Oryzias latipes

Class: Nucleotide-sugar biosynthesis. Proteins placed by automatic annotation (unreviewed entries).

Sub-pathway: alpha-D-mannose 1-phosphate from D-fructose 6-phosphate
Step 1 of 2: mannose-6-phosphate isomerase (EC 5.3.1.8). Genes: mpi (H2L838)
  D-mannose 6-phosphate = D-fructose 6-phosphate [RHEA:12356]
Step 2 of 2: phosphomannomutase (EC 5.4.2.8). Genes: pmm1 (H2MGQ1), pmm2 (A0A3B3IBB4)
  alpha-D-mannose 1-phosphate = D-mannose 6-phosphate [RHEA:11140]

Not placed at a step:
Other members. Genes: gmppb (H2MSS8)
